One subsystem of AGORA2 Staphylococcus cohnii hu 01, a genome-scale metabolic model of Staphylococcus cohnii hu 01, version 2.01: 13 reactions and 8 genes.

reaction | equation | compartment | EC | gene rule | PMID
Cobinamide adenyltransferase | ATP + Cobinamide + H+ ⇌ Adenosyl cobinamide + triphosphate(5-) | cytosol | 2.5.1.17 | g.213837.CDS.2777 | -
Adenosyl cobinamide kinase | Adenosyl cobinamide + ATP → Adenosyl cobinamide phosphate + ADP + H+ | cytosol | 2.7.1.156 | - | -
Adenosyl cobinamide phosphate guanyltransferase | Adenosyl cobinamide phosphate + GTP + H+ → Adenosine-GDP-cobinamide + Diphosphate | cytosol | 2.7.1.156 | - | -
Adenosylcobalamin 5-phosphate synthase | Adenosine-GDP-cobinamide + N1-(alpha-D-ribosyl)-5,6-dimethylbenzimidazole → Adenosylcobalamin + GMP + H+ | cytosol | 3.1.3.73 | - | -
precorrin-5 C1-methyltransferase | S-Adenosyl-L-methionine + cobalt-precorrin 5 + H2O → Acetaldehyde + S-Adenosyl-L-homocysteine + cobalt-precorrin 6 + H+ | cytosol | 2.1.1.- | g.213837.CDS.5051 | -
S adenosyl L methionine precorrin 1 C methyltransferase | S-Adenosyl-L-methionine + Precorrin 1 ⇌ S-Adenosyl-L-homocysteine + dihydrosirohydrochlorin | cytosol | - | g.213837.CDS.4926 or g.213837.CDS.3836 | -
S adenosyl L methionine uroporphyrinogen III C methyltransferase | S-Adenosyl-L-methionine + Uroporphyrinogen III ⇌ S-Adenosyl-L-homocysteine + H+ + Precorrin 1 | cytosol | - | g.213837.CDS.4926 or g.213837.CDS.3836 | -
sirohydrochlorin dehydrogenase (NAD) | dihydrosirohydrochlorin + NAD+ → H+ + NADH + sirohydrochlorin | cytosol | 1.3.1.76, 2.1.1.107 | - | -
sirohydrochlorin ferrochelatase | Fe2+ + sirohydrochlorin → 3 H+ + Siroheme | cytosol | 2.1.1.107, 1.3.1.76, 4.99.1.4 | g.213837.CDS.4791 or g.213837.CDS.3026 | -
Precorrin-5 C1-methyltransferase, step 1 | cobalt-precorrin 5 + H2O → Acetaldehyde + Cobalt-precorrin-5b + H+ | cytosol | - | g.213837.CDS.2482 | -
Oxygen Independent coproporphyrinogen-III oxidase | 2 S-Adenosyl-L-methionine + Coproporphyrinogen III → 2 CO2 + 2 5-Deoxyadenosine + 2 L-methionine + Protoporphyrinogen IX | cytosol | 1.3.99.22 | g.213837.CDS.1247 | -
cob(I)yrinic acid a,c-diamide adenosyltransferase | ATP + Cob(I)yrinate a,c diamide + H+ → Adenosyl cobyrinate diamide + triphosphate(5-) | cytosol | 2.5.1.17 | g.213837.CDS.2777 | -
alpha-ribazole 5-phosphate phosphatase | N1-(5-Phospho-alpha-D-ribosyl)-5,6-dimethylbenzimidazole + H2O → phosphate + N1-(alpha-D-ribosyl)-5,6-dimethylbenzimidazole | cytosol | 3.1.3.- | - | -

Subsystem: Vitamin B12 metabolism